Organism: Avicennia marina
Source: MapMan bin assignment (PLAZA 5.0)

Genes assigned to this bin (2):
- MSTRG.9952
- MSTRG.12477

MapMan bin: Coenzyme metabolism > chlorophyll metabolism > chlorophyll catabolism > chlorophyllase (CLH)
Identifier: 7.13.2.1
Parent bin: Coenzyme metabolism > chlorophyll metabolism > chlorophyll catabolism
